EMBL GEMs Lutibacter flavus DSM 27993, a genome-scale metabolic model of Lutibacter flavus DSM 27993: subsystems with one or two reactions
The model file names no subsystems; reactions are grouped by the subsystem or pathway that their identifiers have in BiGG, VMH, KEGG or MetaCyc, so a group may be only a fragment of its pathway.

Urea cycle and metabolism of amino groups
- 4-Aminobutanal + H2O + NADP+ -> 4-Aminobutanoate + 2 H+ + NADPH in the cytosol. 4-Aminobutyraldehyde:NAD+ oxidoreductase (EC 1.2.1.3), no gene assigned.

Aminosugars metabolism
- N-Acetyl-D-glucosamine 6-phosphate <-> N-Acetyl-D-glucosamine 1-phosphate in the cytosol. Phosphoacetylglucosamine mutase (EC 5.4.2.3), no gene assigned.

Fatty Acid Degradation
- Crotonoyl-CoA + H+ + NADH -> Butanoyl-CoA + NAD+ in the cytosol. Acyl-CoA dehydrogenase (butanoyl-CoA) (EC 1.3.99.2), encoded by WP_089376408.1 or WP_089378271.1 or WP_089378448.1.
- H+ + Trans-Hex-2-enoyl-CoA + NADH -> Hexanoyl-CoA (n-C6:0CoA) + NAD+ in the cytosol. Acyl-CoA dehydrogenase (hexanoyl-CoA) (EC 1.3.1.44), encoded by WP_089378448.1.

Propanoate metabolism
- ATP + CoA + Propionate (n-C3:0) -> AMP + Propanoyl-CoA + Diphosphate in the cytosol. Acetyl-CoA synthase (propionate) (EC 6.2.1.17), encoded by WP_089378155.1.
- ATP + Bicarbonate + Propanoyl-CoA -> ADP + H+ + (S)-Methylmalonyl-CoA + Phosphate in the cytosol. Propionyl-CoA carboxylase (EC 6.4.1.3), encoded by WP_089379686.1 or (WP_089379021.1 and WP_089379604.1).

Nucleotides
- DAMP + DATP <-> 2 DADP in the cytosol. Adenylate kinase (d form), encoded by WP_089379553.1.
- ATP + H+ + Sulfate -> Adenosine 5'-phosphosulfate + Diphosphate in the cytosol. Sulfate adenylyltransferase (EC 2.7.7.4), encoded by WP_089379180.1 and WP_089379181.1.

IMP Biosynthesis
- 5-amino-1-(5-phospho-D-ribosyl)imidazole + CO2 <-> 5-amino-1-(5-phospho-D-ribosyl)imidazole-4-carboxylate + H+ in the cytosol. Phosphoribosylaminoimidazole carboxylase (EC 4.1.1.21), encoded by WP_089379517.1 and WP_089379518.1.

Glycerolipid metabolism
- D-Glyceraldehyde + H+ + NADPH -> Glycerol + NADP+ in the cytosol. Alcohol dehydrogenase  glycerol  NADP (EC 1.1.1.72), encoded by WP_089377042.1 or WP_089377892.1.

Starch metabolism
- 199 H2O + Amylose (n=300 repeat units, alpha-1,4-glc) -> 100 D-Glucose + 100 Maltose in the extracellular space. Amylose hydrolysis by alpha-1,4-amylase, encoded by WP_089379608.1.

Phenylalanine, tyrosine and tryptophan biosynthesis
- Chorismate + Ammonium -> Anthranilate + H+ + H2O + Pyruvate in the cytosol. Anthranilate synthase 2 (EC 4.1.3.27), encoded by WP_089379273.1 and WP_089379274.1.

Cellulose Metabolism
- Phosphate + Cellobiose <-> D-Glucose 1-phosphate + D-Glucose in the cytosol. Cellobiose phosphorylase (EC 2.4.1.20), encoded by WP_089379550.1.
- 124 H2O + Celluose (n=500 repeating units, beta-1,4 glc) -> 125 Cellulose (n=4 repeating units) in the extracellular space. Endoglucanase (beta-1,4 glc) (extracellular), encoded by WP_089376690.1.

Glycine, serine and threonine metabolism
- Hydrogen sulfide + L-Serine -> L-Cysteine + H2O in the cytosol. L-cysteine (EC 4.2.1.22), encoded by WP_089376772.1.
- Glycine + H+ + Lipoylprotein -> CO2 + S Aminomethyldihydrolipoylprotein in the cytosol. Glycine-cleavage complex (EC 1.4.4.2), no gene assigned.

Purine metabolism
- ATP + Deoxyadenosine -> ADP + DAMP + H+ in the cytosol. Deoxyadenosine kinase (EC 2.7.1.76), encoded by WP_089379125.1.
- ATP + Deoxyguanosine -> ADP + DGMP + H+ in the cytosol. Deoxyguanosine kinase (EC 2.7.1.113, 2.7.1.145, 2.7.1.74), encoded by WP_089379497.1.

Other Amino Acid Metabolism
- D-Alanine + H2O + O2 -> Hydrogen peroxide + Ammonium + Pyruvate in the cytosol. D amino acid oxidase (EC 1.4.3.3), encoded by WP_089379339.1.
- L-Alanine + Reduced glutathione -> Cys-Gly + 5 L Glutamyl L alanine in the cytosol. G glutamyltransferase (EC 2.3.2.2), encoded by WP_089377353.1.

Folate biosynthesis
- Dihydroneopterin -> Glycolaldehyde + 2 Amino 4 hydroxy 6 hydroxymethyl 7 8 dihydropteridine in the cytosol. Dihydroneopterin aldolase, encoded by WP_089377785.1.
- Chorismate + Ammonium -> 4-amino-4-deoxychorismate + H2O in the cytosol. PABB (EC 2.6.1.85), no gene assigned.

UTP/CTP de novo Synthesis
- (S)-Dihydroorotate + Menaquinone 6 <-> Orotate + Menaquinol 6 in the cytosol. DHORD3 (EC 1.3.3.1), encoded by WP_089377208.1.

Tetrahydrobiopterin
- H+ + NADH + 6,7-Dihydrobiopterin -> NAD+ + Tetrahydrobiopterin in the cytosol. 6,7-dihydropteridine reductase (EC 1.5.1.34), encoded by WP_089377862.1.

Polyprenyl Metabolism
- Farnesyl diphosphate + 7 Isopentenyl diphosphate -> 7 Diphosphate + All trans Decaprenyl diphosphate in the cytosol. Decaprenyl synthase (EC 2.5.1.91), encoded by WP_089378879.1.
- Isopentenyl diphosphate + All trans Decaprenyl diphosphate -> Diphosphate + Undecaprenyl diphosphate in the cytosol. Undecaprenyl-diphosphate synthase, encoded by WP_089378879.1.

Fatty acid activation
- ATP + CoA + Hexadecanoate (n-C16:0) -> AMP + Palmitoyl-CoA (n-C16:0CoA) + Diphosphate in the cytosol. Fatty acid  CoA ligase  hexadecanoate (EC 6.2.1.3), encoded by WP_089377223.1 or WP_089377224.1 or WP_089377859.1.
- ATP + CoA + Octadecenoate (n-C18:1) -> AMP + Octadecenoyl-CoA (n-C18:1CoA) + Diphosphate in the cytosol. Fatty acid  CoA ligase  octadecenoate, no gene assigned.

Fatty Acid Metabolism
- ATP + 7 CoA + 6 FAD + 6 H2O + 6 NAD+ + Tetradecanoate (n-C14:0) -> 7 Acetyl-CoA + AMP + 6 FADH2 + 6 H+ + 6 NADH + Diphosphate in the cytosol. Fatty acid oxidation (tetradecanoate), no gene assigned.

Wood Ljungadhl Pathway
- CO2 + H+ + Ferredoxin (reduced form 4:2) -> Formate + Ferredoxin (oxidized form 4:2) in the cytosol. Formate Dehydrogenase(Ferredoxin dependent), encoded by WP_089376469.1.

Respiratory chain
- NADP+ + Reduced ferredoxin <-> H+ + NADPH + Oxidized ferredoxin in the cytosol. FRDO (EC 1.18.1.2), encoded by WP_089378987.1 and WP_089378988.1.
- D-Lactate + Menaquinone 6 -> Pyruvate + Menaquinol 6 in the cytosol. LDH D1, encoded by WP_089376632.1.

Putative Transporters
- D-Galactarate [extracellular space] + H+ [extracellular space] <-> D-Galactarate [cytosol] + H+ [cytosol]. D-galactarte transport via proton symport, reversible, no gene assigned.

One carbon pool by folate
- 5,6,7,8-Tetrahydrofolate + S Aminomethyldihydrolipoylprotein -> 5,10-Methylenetetrahydrofolate + Ammonium + Dihydrolipolprotein in the cytosol. Glycine cleavage complex (EC 2.1.2.10), encoded by WP_089377083.1 or (WP_089377083.1 and WP_089378072.1).

Membrane Metabolism
- 5 L Glutamyl L alanine -> L-Alanine + 5-Oxoproline in the cytosol. GGLUCT2, no gene assigned.

Glyoxylate Metabolism
- 2 Glyoxylate + H+ -> 2-Hydroxy-3-oxopropanoate + CO2 in the cytosol. Glyoxalate carboligase (EC 4.1.1.47), no gene assigned.
- ATP + (R)-Glycerate -> 3-Phospho-D-glycerate + ADP + H+ in the cytosol. Glycerate kinase (EC 2.7.1.31), encoded by WP_089377024.1.

Glycogen Metabolism
- 1124 H2O + Glycogen (n=1500 repeat units) (glc alpha 1,4/6 glc) -> 750 D-Glucose + 375 Maltose in the extracellular space. Glycogen hydrolysis by samylases, encoded by WP_089379608.1.

Glyoxylate and dicarboxylate metabolism
- Glycine + H2O + O2 -> Glyoxylate + Hydrogen peroxide + Ammonium in the cytosol. Glycine oxidase (EC 1.4.3.19, 1.4.3.3), encoded by WP_089379339.1.

Glutathione metabolism
- 2 Reduced glutathione + Hydrogen peroxide -> Oxidized glutathione + 2 H2O in the cytosol. Glutathione peridoxase (EC 1.11.1.9), encoded by WP_089377290.1.
- ATP + 2 H2O + 5-Oxoproline -> ADP + L-Glutamate + H+ + Phosphate in the cytosol. 5-Oxoproline amidohydrolase (ATP-hydrolysing) (ir) (EC 3.5.2.9), no gene assigned.

Butanoate metabolism
- CO2 + H2O <-> H+ + Bicarbonate in the cytosol. HCO3 equilibration reaction (EC 4.2.1.1), encoded by WP_089377488.1 or WP_089377819.1 (can also be spontaneous).

Terpenoid backbone biosynthesis
- Hydroxymethylglutaryl CoA -> Acetoacetate + Acetyl-CoA in the cytosol. Hydroxymethylglutaryl-CoA lyase (EC 4.1.3.4), encoded by WP_089377206.1.

Fatty acid elongation
- Acetyl-CoA + 20 H+ + 7 Malonyl-CoA + 14 NADPH -> 7 CO2 + 8 CoA + 6 H2O + Hexadecanoate (n-C16:0) + 14 NADP+ in the cytosol. B-ketoacyl synthetase (palmitate, n-C16:0) (EC 2.3.1.85), encoded by WP_089377619.1 and WP_089378410.1.

Laminarine Metabolism
- H2O + Laminaribiose -> 2 D-Glucose in the cytosol. Laminaribiase, encoded by WP_089377003.1 or WP_089378815.1.
- 14 H2O + Laminarin (n=30 repeat units, beta -1,3 glc) -> 15 Laminaribiose in the extracellular space. Laminarinase (extracellular), encoded by WP_089378812.1.

Other
- H+ + Ammonia <-> Ammonium in the cytosol. Ammomnium proton dissociation, spontaneous (no gene).

Biomass and maintenance functions
- ATP + H2O -> ADP + H+ + Phosphate in the cytosol. Nucleoside-triphosphatase (ATP) (EC 3.6.4.9), encoded by WP_089378286.1 or WP_089378324.1 or WP_089379074.1.
- ATP + H2O -> ADP + H+ + Phosphate in the cytosol. ATP maintenance requirement (EC 3.6.1.15, 3.6.1.3, 3.6.1.5), spontaneous (no gene).

Nitrite metabolism
- Nitrate + Reduced thioredoxin -> H2O + Nitrite + Oxidized thioredoxin in the cytosol. NTRARz, encoded by WP_089376417.1.

Aromatic Acid Breakdown
- Phenylacetic acid [extracellular space] <-> Phenylacetic acid [periplasm]. Phenylacetic acid transport via outer membrane porin, encoded by WP_089376520.1.

Gluconeogenesis
- H+ + Pyruvate + Lipoamide -> CO2 + S-Acetyldihydrolipoamide in the cytosol. Pyruvate dehydrogenase (lipoamide) (EC 1.2.4.1), encoded by WP_089377376.1 or WP_089378546.1.
- CoA + S-Acetyldihydrolipoamide <-> Acetyl-CoA + Dihydrolipoamide in the cytosol. Pyruvate dehydrogenase (dihydrolipoamide) reversible (EC 2.3.1.12), no gene assigned.

Homogentisate Pathway
- O2 + L-Phenylalanine + Tetrahydrobiopterin -> H2O + L-Tyrosine + 6,7-Dihydrobiopterin in the cytosol. L-Phenylalanine,tetrahydrobiopterin:oxygen oxidoreductase (4-hydroxylating) Phenylalanine, tyrosine and tryptophan biosynthesis EC:1.14.16.1, encoded by WP_089378679.1.

Respiration
- ATP + Diphosphate -> ADP + Inorganic triphosphate in the cytosol. Polyphosphate kinase, encoded by WP_089376421.1.
- ATP + Phosphate -> ADP + Diphosphate in the cytosol. Polyphosphate kinase, encoded by WP_089376421.1.

Vitamin B6 metabolism
- O2 + Pyridoxine -> Hydrogen peroxide + Pyridoxal in the cytosol. Pyridoxine oxidase (EC 1.4.3.5), encoded by WP_089378249.1 or WP_089378563.1.

Pyridoxine Metabolism
- 2 Hydrogen peroxide + Pyridoxamine -> 2 H2O + Ammonium + 0.5 O2 + Pyridoxal in the cytosol. Pyridoxal oxidase (EC 1.4.3.5), encoded by WP_089378563.1.

Alternate Carbon source
- H2O + Raffinose -> D-Fructose + Melibiose in the periplasm. Raffinose hydrolase (EC 3.2.1.26), no gene assigned.

Fructose and mannose metabolism
- NAD+ + D-Sorbitol -> D-Fructose + H+ + NADH in the cytosol. D sorbitol dehydrogenase  D fructose producing (EC 1.1.1.15), no gene assigned.

Secondary transporters
- H+ [extracellular space] + D-Sorbitol [extracellular space] -> H+ [cytosol] + D-Sorbitol [cytosol]. D sorbitol transport in via proton symport, encoded by WP_089379222.1.

Glycogen and sucrose metabolism
- D-Fructose 6-phosphate + UDPglucose -> H+ + Sucrose 6-phosphate + UDP in the cytosol. Sucrose phosphate synthase (EC 2.4.1.14), encoded by WP_089377170.1.
- H2O + Sucrose 6-phosphate -> Phosphate + Sucrose in the cytosol. Sucrose-phosphate phosphatase (EC 3.1.3.24), no gene assigned.

Aromatic Compound degradation
- 4 H+ + Succinyl-CoA + Benzoate <-> Succinate + Benzoyl-CoA in the cytosol. Succinyl:benzoate CoA transferase, encoded by WP_089379017.1.
- 4-Hydroxybenzoate + Succinyl-CoA <-> Succinate + 4 hydroxybenoyl CoA in the cytosol. Succinyl:4-hydroxybenzoate CoA transferase, encoded by WP_089379017.1.

Sulfur metabolism
- 5 H+ + 3 NADPH + Sulfite -> 3 H2O + Hydrogen sulfide + 3 NADP+ in the cytosol. Sulfite reductase (NADPH2) (EC 1.8.1.2), encoded by WP_089379142.1 and WP_089379293.1.

Lipopolysaccharide biosynthesis
- DTDP-L-rhamnose + NADP+ <-> DTDP-4-dehydro-6-deoxy-L-mannose + H+ + NADPH in the cytosol. DTDP-4-dehydrorhamnose reductase (EC 1.1.1.133), no gene assigned.

Cofactor and Prosthetic Group Metabolism
- Hydrogen peroxide + Reduced thioredoxin -> 2 H2O + Oxidized thioredoxin in the cytosol. Hydrogen peroxide reductase (thioredoxin) (EC 1.11.1.16), encoded by (WP_089376836.1 and WP_089379149.1) or (WP_089376836.1 and WP_089379648.1).

Aminosugar metabolism
- H2O + UDP-N-acetyl-D-glucosamine -> N-Acetyl-D-mannosamine + H+ + UDP in the cytosol. UDP-N-acetyl-D-glucosamine 2-epimerase (Hydrolysis) (EC 5.1.3.7), encoded by WP_089376433.1 or WP_089377186.1.

UREA CYCLE
- 2 H+ + H2O + Urea -> CO2 + 2 Ammonium in the cytosol. Urease (EC 3.5.1.5), no gene assigned.